MapMan bin: Cell cycle organisation > mitosis and meiosis > meiotic recombination > meiotic crossover > class II interference-insensitive crossover pathway > MUS81-dependent pathway > MUS81-EME1 Holliday junction cleavage heterodimer
Species: Setaria italica
Database: MapMan bin assignment (PLAZA 5.0)
Identifier: 13.3.5.5.2.1.1
Parent bin: Cell cycle organisation > mitosis and meiosis > meiotic recombination > meiotic crossover > class II interference-insensitive crossover pathway > MUS81-dependent pathway
Child terms with annotated genes: Cell cycle organisation > mitosis and meiosis > meiotic recombination > meiotic crossover > class II interference-insensitive crossover pathway > MUS81-dependent pathway > MUS81-EME1 Holliday junction cleavage heterodimer > component MUS81 (2); Cell cycle organisation > mitosis and meiosis > meiotic recombination > meiotic crossover > class II interference-insensitive crossover pathway > MUS81-dependent pathway > MUS81-EME1 Holliday junction cleavage heterodimer > component EME1 (1)

Cell cycle organisation > mitosis and meiosis > meiotic recombination > meiotic crossover > class II interference-insensitive crossover pathway > MUS81-dependent pathway > MUS81-EME1 Holliday junction cleavage heterodimer > component MUS81 (2):
- Seita.5G450100
- Seita.5G450200

Cell cycle organisation > mitosis and meiosis > meiotic recombination > meiotic crossover > class II interference-insensitive crossover pathway > MUS81-dependent pathway > MUS81-EME1 Holliday junction cleavage heterodimer > component EME1 (1):
- Seita.7G262600
